Protein homeostasis > proteolysis > metallopeptidase activities > FtsH endopeptidase activities > FtsH plastidial protease complexes > component FtsH7/9
Utricularia gibba, MapMan bin assignment (PLAZA 5.0)

Identifier: 19.4.5.8.2.2
Parent bin: Protein homeostasis > proteolysis > metallopeptidase activities > FtsH endopeptidase activities > FtsH plastidial protease complexes

Genes assigned to this bin (1):
- unitig_8.g3694
